GMP biosynthesis in Thermomonas brevis

Class: Purine metabolism. Proteins placed by automatic annotation (unreviewed entries).

Sub-pathway: GMP from XMP (L-Gln route)
Step 1 of 1: GMP synthase (glutamine-hydrolyzing) (EC 6.3.5.2). Genes: guaA (H9L17_01215, A0A7G9QU03)
  XMP + L-glutamine + ATP + H2O = GMP + L-glutamate + AMP + diphosphate + 2 H(+) [RHEA:11680]
